MapMan bin: Amino acid metabolism > degradation > aromatic amino acid > tyrosine > tyrosine aminotransferase (TAT)
Species: Quercus lobata
Database: MapMan bin assignment (PLAZA 5.0)
Identifier: 4.2.8.4.1
Parent bin: Amino acid metabolism > degradation > aromatic amino acid > tyrosine

Genes assigned to this bin (6):
- LOC115954699 (nicotianamine aminotransferase 1-like)
- LOC115955637 (tyrosine aminotransferase-like)
- LOC115958534 (nicotianamine aminotransferase 1-like)
- LOC115973365 (nicotianamine aminotransferase 1-like)
- QL02p059702
- TAT7 (Tyrosine transaminase family protein)
